Organism: Geomonas terrae. Proteins placed by automatic annotation (unreviewed entries).

Member: cytochrome-c oxidase (EC 7.1.1.9). Genes: ctaD (E4633_04340, A0A4S1CLP5)
  4 Fe(II)-[cytochrome c] + O2 + 8 H(+)(in) = 4 Fe(III)-[cytochrome c] + 2 H2O + 4 H(+)(out) [RHEA:11436]
Other members. Genes: E4633_18090 (A0A4S1CD27), E4633_04560 (A0A4S1CN75)

Pathway: oxidative phosphorylation (energy metabolism) in Geomonas terrae.
